Organism: Vibrio toranzoniae. Proteins placed by automatic annotation (unreviewed entries).

Member: galactokinase (EC 2.7.1.6). Genes: galK (APQ14_09575, A0A109D8E1)
  alpha-D-galactose + ATP = alpha-D-galactose 1-phosphate + ADP + H(+) [RHEA:13553]
Member: UDP-glucose--hexose-1-phosphate uridylyltransferase (EC 2.7.7.12). Genes: APQ14_09580 (A0A109D8C3)
  alpha-D-galactose 1-phosphate + UDP-alpha-D-glucose = alpha-D-glucose 1-phosphate + UDP-alpha-D-galactose [RHEA:13989]
Member: UDP-glucose 4-epimerase (EC 5.1.3.2). Genes: APQ14_09585 (A0A109D8X1), APQ14_18205 (A0A109DC48)
  UDP-alpha-D-glucose = UDP-alpha-D-galactose [RHEA:22168]

Pathway: galactose metabolism (carbohydrate metabolism) in Vibrio toranzoniae.
